LPS core biosynthesis in Terriglobus roseus

Class: Bacterial outer membrane biogenesis. Proteins placed by automatic annotation (unreviewed entries).

Member: lipid IVA 3-deoxy-D-manno-octulosonic acid transferase (EC 2.4.99.12). Genes: SAMN05444167_3875 (A0A1G7QHM5)
  lipid IVA (E. coli) + CMP-3-deoxy-beta-D-manno-octulosonate = alpha-Kdo-(2->6)-lipid IVA (E. coli) + CMP + H(+) [RHEA:28066]
